Glycolysis / Gluconeogenesis in Firmicutes bacterium CAG:176 (metagenomic species pangenome msp_0306)
Subsystem of Gut microbiome atlas model msp_0306, a genome-scale metabolic model of Firmicutes bacterium CAG:176 (metagenomic species pangenome msp_0306). It holds 14 reactions.
The model file names no subsystems; reactions are grouped by the subsystem or pathway that their identifiers have in BiGG, VMH, KEGG or MetaCyc, so a group may be only a fragment of its pathway.

- ATP + Oxaloacetate + H+ → ADP + CO2 + Phosphoenolpyruvate in the cytosol. ATP:oxaloacetate carboxy-lyase (transphosphorylating) (EC 4.1.1.49), no gene assigned.
- 2-Phospho-D-glycerate ⇌ H2O + Phosphoenolpyruvate in the cytosol. 2-Phospho-D-glycerate hydro-lyase (EC 4.2.1.11), no gene assigned.
- Glucose-1-phosphate ⇌ D-glucose-6-phosphate in the cytosol. alpha-D-Glucose 1-phosphate 1,6-phosphomutase (EC 5.4.2.2, 5.4.2.5), no gene assigned.
- D-glucose-6-phosphate ⇌ beta-D-Glucose 6-phosphate in the cytosol. alpha-D-Glucose 6-phosphate ketol-isomerase (EC 5.1.3.15, 5.3.1.9), no gene assigned.
- beta-D-Glucose 6-phosphate ⇌ D-fructose-6-phosphate in the cytosol. beta-D-Glucose 6-phosphate ketol-isomerase (EC 5.3.1.9), no gene assigned.
- Glyceraldehyde3-phosphate ⇌ Glycerone-phosphate in the cytosol. D-Glyceraldehyde-3-phosphate ketol-isomerase (EC 5.3.1.1), no gene assigned.
- NAD + Phosphate + Glyceraldehyde3-phosphate ⇌ NADH + 1,3-Bisphospho-D-glycerate in the cytosol. D-Glyceraldehyde-3-phosphate:NAD+ oxidoreductase(phosphorylating) (EC 1.2.1.12, 1.2.1.13, 1.2.1.59), no gene assigned.
- ADP + 1,3-Bisphospho-D-glycerate → ATP + H+ + 3-Phosphoglycerate in the cytosol. ATP:3-phospho-D-glycerate 1-phosphotransferase (EC 2.7.2.3), no gene assigned.
- 2-Phospho-D-glycerate ⇌ 3-Phosphoglycerate in the cytosol. 2-Phospho-D-glycerate 2,3-phosphomutase (EC 5.4.2.1, 5.4.2.4), no gene assigned.
- D-Glucose ⇌ beta-D-Glucose in the cytosol. alpha-D-Glucose 1-epimerase (EC 5.1.3.3), no gene assigned.
- ATP + beta-D-Glucose → ADP + beta-D-Glucose 6-phosphate in the cytosol. ATP:D-glucose 6-phosphotransferase (EC 2.7.1.1, 2.7.1.2), no gene assigned.
- D-Glucose + H+ + Protein N-pros-phosphohistidine → D-glucose-6-phosphate + Protein histidine in the cytosol. Protein-N(pai)-phosphohistidine:sugar N(pai)-phosphotransferase (EC 2.7.1.69), no gene assigned.
- CoA + Pyruvate + 2 Oxidizedferredoxin → CO2 + Acetyl-CoA + 2 H+ + 2 Reducedferredoxin in the cytosol. pyruvate:ferredoxin 2-oxidoreductase (CoA-acetylating) (EC 1.2.7.1), no gene assigned.
- Acetyl-CoA + Dihydrolipoamide ⇌ CoA + S-Acetyldihydrolipoamide in the cytosol. acetyl-CoA:enzyme N6-(dihydrolipoyl)lysine S-acetyltransferase (EC 2.3.1.12), no gene assigned.